Atorvastatin ADME

Organism: Drosophila melanogaster
Source: Reactome R-DME-9754706; GO: xenobiotic metabolic process (GO:0006805)

Inferred computationally, by protein orthology, from the curated human pathway; names of forms and residue numbers follow that pathway's proteins.

Parent pathway: Drug ADME

Evidence (PubMed): 12949632, 19785645, 11693468, 15660968, 20678686, 14531725

Steps in order:

(1) SLCO1B1,1B3,2B1-3 transport ATV from extracelluar region to cytosol
ATV [extracellular region] => ATV [cytosol]
Enzyme or catalyst: Oatp30B(1-691) [plasma membrane], secondary active transmembrane transporter activity
Where:
  ATV = atorvastatin [Guide to Pharmacology:2949]
Evidence (PubMed): 24799396, 10601278, 19785645, 21278621, 33805706, 23531488
Followed by: step 2
Leads on, in another pathway, to: HMGCR dimer binds statins (in Lanosterol biosynthesis)

(2) MRPs transport ATV and its metabolites into bile
ATVs [cytosol] => ATVs [extracellular region]
Enzyme or catalyst: MRP(1-1545) [plasma membrane], ABC-type xenobiotic transporter activity (EC 7.6.2.2)
Where:
  ATVs = any of 2-OH-ATVL, 4-OH-ATVL, ATV, ATVL
  2-OH-ATVL = 2-hydroxyatorvastatin lactone
  4-OH-ATVL = 4-hydroxyatorvastatin lactone
  ATVL = atorvastatin lactone [Guide to Pharmacology:2957]
Evidence (PubMed): 23562342, 15497697

Participating genes (2): MRP, Oatp30B